DNA replication - Rhodopseudomonas boonkerdii
KEGG pathway rbk03030
Organism: Rhodopseudomonas boonkerdii (Prokaryotes > Bacteria > Alphaproteobacteria > Rhodopseudomonas)
The steps and any description are KEGG's general ones. This genome's genes are matched to them by orthology.
Class: Genetic Information Processing > Replication and repair

## Genes
  E0H22_01350: DNA polymerase III subunit epsilon [K02342; EC 2.7.7.7]
  E0H22_19245: 3'-5' exonuclease [K02342; EC 2.7.7.7]
  E0H22_12825: DNA polymerase III subunit alpha [K02337; EC 2.7.7.7]
  E0H22_22985: DNA polymerase III subunit gamma/tau [K02343; EC 2.7.7.7]
  E0H22_13915: DNA polymerase III subunit delta' [K02341; EC 2.7.7.7]
  E0H22_01285: DNA polymerase III subunit delta [K02340; EC 2.7.7.7]
  E0H22_12250: DNA polymerase III subunit chi [K02339; EC 2.7.7.7]
  E0H22_00010: DNA polymerase III subunit beta [K02338; EC 2.7.7.7]
  E0H22_12110: replicative DNA helicase [K02314; EC 5.6.2.3]
  E0H22_19870: DNA primase [K02316; EC 2.7.7.101]
  E0H22_14730: single-stranded DNA-binding protein [K03111]
  E0H22_05205: ribonuclease HI [K03469; EC 3.1.26.4]
  E0H22_03710: ribonuclease HII [K03470; EC 3.1.26.4]
  E0H22_20340: ribonuclease HII [K03470; EC 3.1.26.4]
  polA (E0H22_23035): DNA polymerase I [K02335; EC 2.7.7.7]
  ligA (E0H22_08770): NAD-dependent DNA ligase LigA [K01972; EC 6.5.1.2]
